One subsystem of 187982.4 (emmamglass/ProbioticsAndWomensHealth), a genome-scale metabolic model of Amycolatopsis palatopharyngis: 8 reactions and 21 genes.
The model file names no subsystems; reactions are grouped by the subsystem or pathway that their identifiers have in BiGG, VMH, KEGG or MetaCyc, so a group may be only a fragment of its pathway.
Identifiers like dko:I596_3290 are KEGG genes, often of other species, which seem to stand in for this genome's matching genes.

reaction | equation | compartment | EC | gene rule | PMID
N-cyclohexylformamide hydro-lyase | N-Cyclohexylformamide + H+ <-> Cyclohexyl isocyanide + H2O | cytosol | 4.2.1.103 | dko:I596_3290 or spir:CWM47_34855 or cez:CBP52_06055 or tgr:Tgr7_1680 | -
Cyclohexanone,Nadph:Oxygen Oxidoreductase (6-Hydroxylating 1,2-Lactonizing) | Cyclohexanone + NADPH + O2 + H+ -> 2-Oxepanone + H2O + NADP | cytosol | 1.14.13.22 | mjd:JDM601_0116 or mdu:MDUV_11450 or mbb:BCG_1454c or aci:ACIAD2339 | -
epsilon-Caprolactone lactonohydrolase | 2-Oxepanone + H2O -> 6-Hydroxyhexanoate + H+ | cytosol | 3.1.1.-, 3.1.1.17 | amyy:YIM_18340 or aja:AJAP_39410 or pmob:HG718_02890 or pset:THL1_2258 or mut:GVT53_12970 or dsu:Dsui_1821 or lmoi:VV02_08280 or lmoi:VV02_16325 | -
rxn04472 | 2-Hydroxycyclohexan-1-one + NADPH + O2 + H+ -> 1-Oxa-2-oxo-3-hydroxycycloheptane + H2O + NADP | cytosol | 1.14.13.22 | mjd:JDM601_0116 or mdu:MDUV_11450 or mbb:BCG_1454c or aci:ACIAD2339 | -
cyclohexanol:NAD+ oxidoreductase | Cyclohexanone + NADH + H+ <-> Hexalin + NAD | cytosol | 1.1.1.245, 1.1.1.90 | ag:BAC80215 | -
6-Oxohexanoate:NADP oxidoreductase | 6-Oxohexanoate + H2O + NADP <-> Adipate + NADPH + 2 H+ | cytosol | 1.2.1.4, 1.2.1.63 | kfl:Kfla_6632 or bsd:BLASA_1682 | -
rxn04754 | Cyclohexane + NADH + O2 + H+ -> H2O + NAD + Hexalin | cytosol | 1.14.15.- | aja:AJAP_17505 | -
dicarboxylate acyl-coa dehydrogenase (c6:0) | FADH2 + 5-Carboxy-2-pentenoyl-CoA -> Adipyl-CoA + FAD | cytosol | 1.3.99.- | nno:NONO_c28460 | -

Genes: amyy:YIM_18340, aja:AJAP_39410, pmob:HG718_02890, pset:THL1_2258, mut:GVT53_12970, dsu:Dsui_1821, lmoi:VV02_08280, lmoi:VV02_16325, dko:I596_3290, spir:CWM47_34855, cez:CBP52_06055, tgr:Tgr7_1680, mjd:JDM601_0116, mdu:MDUV_11450, mbb:BCG_1454c, aci:ACIAD2339, ag:BAC80215, kfl:Kfla_6632, bsd:BLASA_1682, aja:AJAP_17505, nno:NONO_c28460

Subsystem: Caprolactam degradation